A KEGG organism pathway
Organism: Dermacentor albipictus (winter tick) (Eukaryotes > Animals > other Arthropods > Chelicerates)
Derived from the reference map by orthology, which does not show that the pathway is active here.

Reaction sequence 1 (genes listed for only part of it):
1) L-Histidine => Urocanate. L-Histidine <=> Urocanate + Ammonia (R01168, EC 4.3.1.3). Catalysed by histidine ammonia-lyase: 139049149.
2) Urocanate => 4-Imidazolone-5-propanoate. 4-Imidazolone-5-propanoate <=> Urocanate + H2O (R02914, EC 4.2.1.49). Catalysed by urocanate hydratase: 135916239.
3) 4-Imidazolone-5-propanoate => N-Formimino-L-glutamate. 4-Imidazolone-5-propanoate + H2O <=> N-Formimino-L-glutamate (R02288, EC 3.5.2.7). Catalysed by imidazolonepropionase: 135904295.
4) N-Formimino-L-glutamate => N-Formyl-L-glutamate. Reaction R02286. No gene is listed for this step.
5) N-Formyl-L-glutamate => L-Glutamate. Reaction R00525. No gene is listed for this step.
Alternative to steps 4-5: N-Formimino-L-glutamate <=> L-Glutamate. 5-Formiminotetrahydrofolate + L-Glutamate <=> Tetrahydrofolate + N-Formimino-L-glutamate (R02287, EC 2.1.2.5). Catalysed by glutamate formiminotransferase / formiminotetrahydrofolate cyclodeaminase: 135900277.

Further reactions:
Imidazole-4-acetaldehyde => Imidazole-4-acetate. Imidazole-4-acetaldehyde + NAD+ + H2O <=> Imidazole-4-acetate + NADH + H+ (R04065, EC 1.2.1.3). Catalysed by aldehyde dehydrogenase (NAD+): 135898851, 135902225, 135913115, 139052995, 139054598; aldehyde dehydrogenase family 9 member A1: 135917001; aldehyde dehydrogenase family 7 member A1: Aldh7A1 (135896751).
Carnosine => L-Histidine. Carnosine + H2O <=> beta-Alanine + L-Histidine (R01166, EC 3.4.13.18). Catalysed by cytosolic nonspecific dipeptidase: 135898687, 135898688, 135898842, 135905541, 139046635, Cndp2 (139057380).
L-Histidine => Histamine. L-Histidine <=> Histamine + CO2 (R01167, EC 4.1.1.22). Catalysed by histidine decarboxylase: Hdc (135899581).
N-Methylhistamine => Methylimidazole acetaldehyde. N-Methylhistamine + H2O + Oxygen <=> Methylimidazole acetaldehyde + Ammonia + Hydrogen peroxide (R04674, EC 1.4.3.4). Catalysed by monoamine oxidase: 135913624, 135914670.
Methylimidazole acetaldehyde => Methylimidazoleacetic acid. Methylimidazole acetaldehyde + NAD+ + H2O <=> Methylimidazoleacetic acid + NADH + H+ (R04996, EC 1.2.1.5). Catalysed by aldehyde dehydrogenase (NAD(P)+): Aldh-III (139049679).
Carnosine => beta-Alanyl-N(pi)-methyl-L-histidine. S-Adenosyl-L-methionine + Carnosine <=> S-Adenosyl-L-homocysteine + beta-Alanyl-N(pi)-methyl-L-histidine (R02144, EC 2.1.1.22). Catalysed by carnosine N-methyltransferase: 139059297.

Name of this pathway: Histidine metabolism - Dermacentor albipictus (winter tick)
KEGG pathway dalb00340
Class: Metabolism > Amino acid metabolism

Modules complete in this genome:
Histidine degradation, histidine => N-formiminoglutamate => glutamate (M00045)
